Cellular respiration > oxidative phosphorylation > NADH dehydrogenase complex > non-core modules > alpha subcomplex > component NDUFA1
Setaria italica, MapMan bin assignment (PLAZA 5.0)

Identifier: 2.4.1.4.1.1
Parent bin: Cellular respiration > oxidative phosphorylation > NADH dehydrogenase complex > non-core modules > alpha subcomplex

Genes assigned to this bin (1):
- Seita.3G201800
